Flp/Tad pili in Roseomonas gilardii U14-5

Genome GCF_001941945.1 (Alphaproteobacteria); 1 of 12 orthologous groups present.

- TadD, Flp/Tad pilus assembly pilotin TadD, contains TPR repeats (COG5010): RGI145_RS03270 (WP_075797221.1, 571 aa)
Not found in this genome: CpaA (COG4960), CpaB (COG3745), CpaC (COG4964), CpaE (COG4963), CpaF (COG4962), Flp (COG3847), RcpB (COG6008), TadB (COG4965), TadC (COG2064), TadE (COG4961), TadF (COG6007)
